C21-steroid hormone metabolism in Calonectris borealis

Class: Lipid metabolism. Proteins placed by automatic annotation (unreviewed entries).

Member: cholesterol monooxygenase (side-chain-cleaving) (EC 1.14.15.6). Genes: Cyp11a1_0 (CALBOR_R06315, A0A7L3X859), Cyp11a1_1 (CALBOR_R14909, A0A7L3X865)
  6 reduced [adrenodoxin] + cholesterol + 3 O2 + 6 H(+) = 4-methylpentanal + pregnenolone + 6 oxidized [adrenodoxin] + 4 H2O [RHEA:35739]
